# Mineral absorption - Mustela putorius furo (domestic ferret)
KEGG pathway mpuf04978
Organism: Mustela putorius furo (domestic ferret) (Eukaryotes > Animals > Mammals > Carnivora)
The steps and any description are KEGG's general ones. This genome's genes are matched to them by orthology.
Class: Organismal Systems > Digestive system

Minerals are one of the five fundamental groups of nutrients needed to sustain life. Of the minerals, calcium plays innumerable roles in our bodies, serving as a main component of bone as well as an intracellular messenger in muscle contraction/relaxation, neural networks, the immune system, and endocrine/exocrine cells. Iron, copper, and other metals are required for redox reactions (as cofactors) and for oxygen transport and binding (in hemoglobin and myoglobin). Many enzymes require specific metal atoms to complete their catalytic functions. Animal tissues need moderate quantities of some elements (Ca, P, K, Na, Mg, S, and Cl) and trace amounts of others (Mn, Fe, I, Co, Cr, Cu, Zn, and Se). The minerals are absorbed by either passive or active transport systems through the intestinal mucosa, often using specialized transport proteins, such as ferritin for Fe3+ and vitamin D-induced protein for calcium.

## Interactions and regulation (reference wiring, genes placed by orthology)
Calcitriol binds VDR.
VDR induces expression of SLC34A2/SLC34A3/SLC34A1, TRPV6, S100G, ATP2B2 group (ATP2B2, ATP2B1, ATP2B4, ATP2B3) and SLC8A3/SLC8A2/SLC8A1.
Calcium cation binds S100G.
S100G dissociates from Calcium cation.
Copper binds 101680925 [MT1_2].
101680925 [MT1_2] binds Zinc cation.
SLC40A1 binds HEPHL1/HEPH.
Fe3+ binds 101675764 [TF]/101676444 [TF].
Copper binds ATOX1.

## Genes
HMOX1 (101685452): heme oxygenase 1 [K00510; EC 1.14.14.18]
FTH1 (101685159): LOW QUALITY PROTEIN: ferritin heavy chain [K00522; EC 1.16.3.1]
FXYD2 (101671400): uncharacterized protein LOC101671400 isoform X1 [K01538]
ATP1A3 (101677161): sodium/potassium-transporting ATPase subunit alpha-3 [K01539; EC 7.2.2.13]
ATP1A2 (101678357): sodium/potassium-transporting ATPase subunit alpha-2 [K01539; EC 7.2.2.13]
ATP1A4 (101678857): sodium/potassium-transporting ATPase subunit alpha-4 isoform X1 [K01539; EC 7.2.2.13]
ATP1A1 (101689482): sodium/potassium-transporting ATPase subunit alpha-1 isoform X2 [K01539; EC 7.2.2.13]
ATP1B1 (101677205): sodium/potassium-transporting ATPase subunit beta-1 [K01540]
ATP1B2 (101679289): sodium/potassium-transporting ATPase subunit beta-2 [K01540]
ATP1B4 (101681278): protein ATP1B4 isoform X1 [K01540]
ATP1B3 (101693106): sodium/potassium-transporting ATPase subunit beta-3 [K01540]
TRPV6 (101681448): transient receptor potential cation channel subfamily V member 6 [K04975]
TRPM6 (101677726): transient receptor potential cation channel subfamily M member 6 [K04981; EC 2.7.11.1]
TRPM7 (101692155): transient receptor potential cation channel subfamily M member 7 [K04982; EC 2.7.11.1]
CLCN2 (101681390): chloride channel 2 [K05011]
SLC6A19 (101690694): sodium-dependent neutral amino acid transporter B(0)AT1 [K05334]
SLC8A3 (101680809): sodium/calcium exchanger 3 isoform X1 [K05849]
SLC8A2 (101687861): sodium/calcium exchanger 2 [K05849]
SLC8A1 (101693907): sodium/calcium exchanger 1 isoform X1 [K05849]
ATP2B2 (101683196): plasma membrane calcium-transporting ATPase 2 isoform X1 [K05850; EC 7.2.2.10]
ATP2B1 (101686157): plasma membrane calcium-transporting ATPase 1 isoform X1 [K05850; EC 7.2.2.10]
ATP2B4 (101688195): plasma membrane calcium-transporting ATPase 4 isoform X1 [K05850; EC 7.2.2.10]
ATP2B3 (101692722): plasma membrane calcium-transporting ATPase 3 isoform X1 [K05850; EC 7.2.2.10]
ATOX1 (101693966): copper chaperone [K07213]
101679032: cytochrome b reductase 1 [K08370; EC 7.2.1.3]
VDR (101685653): vitamin D3 receptor [K08539]
SLC9A3 (101678425): sodium/hydrogen exchanger 3 [K12040]
FTL (101686239): LOW QUALITY PROTEIN: ferritin light chain [K13625]
SLC26A3 (101675943): chloride anion exchanger [K14078]
SLC5A1 (101676257): sodium/glucose cotransporter 1 [K14158]
SLC46A1 (101689573): proton-coupled folate transporter isoform X1 [K14613]
SLC34A2 (101684275): sodium-dependent phosphate transport protein 2B [K14683]
SLC34A3 (101687344): sodium-dependent phosphate transport protein 2C isoform X6 [K14683]
SLC34A1 (101687536): sodium-dependent phosphate transport protein 2A isoform X1 [K14683]
SLC40A1 (101674083): solute carrier family 40 member 1 isoform X1 [K14685]
SLC31A1 (101679334): high affinity copper uptake protein 1 [K14686]
SLC30A1 (101673189): zinc transporter 1 [K14688]
CELSR3 (101692940): solute carrier family 26 member 6 isoform X1 [K14704]
SLC26A9 (101685800): solute carrier family 26 member 9 isoform X1 [K14706]
SLC39A4 (101692258): zinc transporter ZIP4 [K14710]
S100G (101677119): protein S100-G [K14734]
HEPHL1 (101677952): hephaestin-like protein 1 [K14735; EC 1.16.3.1]
HEPH (101684356): hephaestin [K14735; EC 1.16.3.1]
101675764: transferrin [K14736]
101676444: transferrin [K14736]
STEAP1 (101671667): metalloreductase STEAP1 [K14737; EC 1.16.1.-]
STEAP2 (101671960): metalloreductase STEAP2 [K14738; EC 1.16.1.-]
101680925: metallothionein-2B-like [K14739]
ATP7A (101671116): copper-transporting ATPase 1 isoform X1 [K17686; EC 7.2.2.8]
ATP7B (101693098): copper-transporting ATPase 2 isoform X2 [K17686; EC 7.2.2.8]
SLC11A2 (101691433): natural resistance-associated macrophage protein 2 [K21398]
HMOX2 (101674208): heme oxygenase 2 [K21418; EC 1.14.14.18]
